Gluconeogenesis in Pirellulimonas nuda

Class: Carbohydrate biosynthesis. Proteins placed by automatic annotation (unreviewed entries).

Member: phosphoenolpyruvate carboxykinase (GTP) (EC 4.1.1.32). Genes: pckG (Pla175_03360, A0A518D681)
  oxaloacetate + GTP = phosphoenolpyruvate + GDP + CO2 [RHEA:10388]
Member: triose-phosphate isomerase (EC 5.3.1.1). Genes: tpiA (Pla175_40790, A0A518DGR5)
  D-glyceraldehyde 3-phosphate = dihydroxyacetone phosphate [RHEA:18585]
